Photosynthesis > photophosphorylation > photosystem I > PS-I complex > component PsaK
Oryza sativa Japonica Group, MapMan bin assignment (MapMan store resource 541)

Identifier: 1.1.4.2.11
Parent bin: Photosynthesis > photophosphorylation > photosystem I > PS-I complex

Genes assigned to this bin (1):
- LOC4342404 (photosystem I reaction center subunit psaK, chloroplastic)
